A KEGG organism pathway
Organism: Phytohabitans flavus (Prokaryotes > Bacteria > Actinomycetota > Phytohabitans)
The steps and any description are KEGG's general ones. This genome's genes are matched to them by orthology.

## Reactions
  D-Glucose 1-phosphate => dTDP-glucose. dTTP + D-Glucose 1-phosphate <=> Diphosphate + dTDP-glucose (R02328, EC 2.7.7.24). Catalysed by glucose-1-phosphate thymidylyltransferase: rmlA (Pflav_035280).
  dTDP-glucose => dTDP-4-oxo-6-deoxy-D-glucose. dTDP-glucose <=> dTDP-4-oxo-6-deoxy-D-glucose + H2O (R06513, EC 4.2.1.46). Catalysed by dTDP-glucose 4,6-dehydratase: rfbB (Pflav_035290), Pflav_070920.

Name of this pathway: Acarbose and validamycin biosynthesis - Phytohabitans flavus
KEGG pathway pfla00525
Class: Metabolism > Biosynthesis of other secondary metabolites
